A KEGG organism pathway
Organism: Nereida sp. NH-UV-3 (Prokaryotes > Bacteria > Alphaproteobacteria > Nereida)
Projected from a reference pathway through KEGG orthologs, so not all of it need apply to this organism.
Only part of this genome's gene assignments is listed here.

## Reactions
  trans-3-Chloro-2-propene-1-ol => trans-3-Chloroallyl aldehyde. trans-3-Chloro-2-propene-1-ol + NAD+ <=> trans-3-Chloroallyl aldehyde + NADH + H+ (R05233, EC 1.1.1.1). Catalysed by S-(hydroxymethyl)glutathione dehydrogenase / alcohol dehydrogenase: flhA (NeNHUV3_14460).
  cis-3-Chloro-2-propene-1-ol => cis-3-Chloroallyl aldehyde. cis-3-Chloro-2-propene-1-ol + NAD+ <=> cis-3-Chloroallyl aldehyde + NADH + H+ (R05234, EC 1.1.1.1). Catalysed by S-(hydroxymethyl)glutathione dehydrogenase / alcohol dehydrogenase: flhA.

The pathway described above: Chloroalkane and chloroalkene degradation - Nereida sp. NH-UV-3
KEGG pathway ner00625
Class: Metabolism > Xenobiotics biodegradation and metabolism
